Organism: Cucumis sativus
Source: MapMan bin assignment (MapMan store resource 536)

PGR5-PGRL1 complex (3):
csav3_2g012500, csav3_3g011780, csav3_3g003430

MapMan bin: Photosynthesis > photophosphorylation > cyclic electron flow
Identifier: 1.1.6
Parent bin: Photosynthesis > photophosphorylation
Child terms with annotated genes: Photosynthesis > photophosphorylation > cyclic electron flow > PGR5-PGRL1 complex (3)
